Path2Models BMID000000141488: Biosynthesis of vancomycin group antibiotics
Organism: Brucella ovis (strain ATCC 25840 / 63/290 / NCTC 10512)
1 reaction and 1 gene.
The model assigns no subsystems; reactions are grouped by the KEGG pathway of their KEGG reaction, so a group may be only a fragment of its pathway. Arrows are two-way because the pipeline did not curate directions.

1. dTDPglucose 4,6-hydro-lyase (MNXR5009_i), EC 4.2.1.46
   H2O + dTDP-4-dehydro-6-deoxy-alpha-D-glucose ⇌ dTDP-alpha-D-glucose  (intracellular)
   Genes: BOV_RS12740